A KEGG organism pathway
Organism: Ottowia oryzae (Prokaryotes > Bacteria > Betaproteobacteria > Ottowia)
The steps and any description are KEGG's general ones. This genome's genes are matched to them by orthology.

Reactions:
  dTDP-glucose => dTDP-4-oxo-6-deoxy-D-glucose. dTDP-glucose <=> dTDP-4-oxo-6-deoxy-D-glucose + H2O (R06513, EC 4.2.1.46). Catalysed by dTDP-glucose 4,6-dehydratase: rfbB (C6570_00870).
  (S)-4-Hydroxymandelate => 4-Hydroxyphenylglyoxylate. (S)-4-Hydroxymandelate + Oxygen <=> 4-Hydroxyphenylglyoxylate + Hydrogen peroxide (R06633, EC 1.1.3.46). Catalysed by 4-hydroxymandelate oxidase: C6570_07945.

The pathway described above: Biosynthesis of vancomycin group antibiotics - Ottowia oryzae
KEGG pathway otk01055
Class: Metabolism > Metabolism of terpenoids and polyketides
